Pathway: Tryptophan metabolism - Dactylosporangium fulvum
KEGG pathway dfu00380
Organism: Dactylosporangium fulvum (Prokaryotes > Bacteria > Actinomycetota > Dactylosporangium)
The steps and any description are KEGG's general ones. This genome's genes are matched to them by orthology.
Class: Metabolism > Amino acid metabolism

[Tryptophan metabolism, tryptophan => kynurenine => 2-aminomuconate (module M00038, partly present)]
1. L-Tryptophan => L-Formylkynurenine. L-Tryptophan + Oxygen <=> L-Formylkynurenine (R00678, EC 1.13.11.11). Catalysed by tryptophan 2,3-dioxygenase: Dfulv_27750.
2. L-Formylkynurenine => L-Kynurenine. Reaction R01959. No gene is listed for this step.
3. L-Kynurenine => 3-Hydroxy-L-kynurenine. L-Kynurenine + Oxygen + NADPH + H+ <=> 3-Hydroxy-L-kynurenine + NADP+ + H2O (R01960, EC 1.14.13.9). Catalysed by kynurenine 3-monooxygenase: Dfulv_27740.
4. 3-Hydroxy-L-kynurenine => 3-Hydroxyanthranilate. 3-Hydroxy-L-kynurenine + H2O <=> 3-Hydroxyanthranilate + L-Alanine (R02668, EC 3.7.1.3). Catalysed by kynureninase: kynU (Dfulv_27745).
5. 3-Hydroxyanthranilate => 2-Amino-3-carboxymuconate semialdehyde. 3-Hydroxyanthranilate + Oxygen <=> 2-Amino-3-carboxymuconate semialdehyde (R02665, EC 1.13.11.6). Catalysed by 3-hydroxyanthranilate 3,4-dioxygenase: Dfulv_27705.
6. 2-Amino-3-carboxymuconate semialdehyde => 2-Aminomuconate semialdehyde. Reaction R04323. No gene is listed for this step.
7. 2-Aminomuconate semialdehyde => 2-Aminomuconate. 2-Aminomuconate semialdehyde + NAD+ + H2O <=> 2-Aminomuconate + H+ + NADH (R03889, EC 1.2.1.32). Catalysed by aminomuconate-semialdehyde/2-hydroxymuconate-6-semialdehyde dehydrogenase: Dfulv_27735.

[Further reactions]
* L-Tryptophan => Indole. L-Tryptophan + H2O <=> Indole + Pyruvate + Ammonia (R00673, EC 4.1.99.1). Catalysed by tryptophanase: Dfulv_46365.
* 3-Hydroxyanthranilate => Cinnavalininate. 2 3-Hydroxyanthranilate + 4 Oxygen <=> Cinnavalininate + 2 Superoxide + 2 Hydrogen peroxide + 2 H+ (R02670, EC 1.11.1.21, 1.11.1.6). Catalysed by catalase: Dfulv_09890; catalase-peroxidase: katG (Dfulv_23725), katG (Dfulv_32310).
* Indole-3-acetaldehyde => Indole-3-acetate. Indole-3-acetaldehyde + NAD+ + H2O <=> Indole-3-acetate + NADH + H+ (R02678, EC 1.2.1.3). Catalysed by aldehyde dehydrogenase (NAD+): Dfulv_05140, Dfulv_23300, Dfulv_37525.
* (Indol-3-yl)acetamide => Indole-3-acetate. (Indol-3-yl)acetamide + H2O <=> Indole-3-acetate + Ammonia (R03096, EC 3.5.1.4). Catalysed by amidase: Dfulv_11200, Dfulv_22165, Dfulv_27895, Dfulv_43545.
* L-Formylkynurenine => Formylanthranilate. L-Formylkynurenine + H2O <=> Formylanthranilate + L-Alanine (R03936, EC 3.7.1.3). Catalysed by kynureninase: kynU.
* L-Kynurenine => Anthranilate. L-Kynurenine + H2O <=> Anthranilate + L-Alanine (R00987, EC 3.7.1.3). Catalysed by kynureninase: kynU.
* 2-Oxoadipate => Glutaryl-CoA. 2-Oxoadipate + CoA + NAD+ <=> Glutaryl-CoA + CO2 + NADH + H+ (R01933, EC 1.2.1.-). Catalysed by dihydrolipoyl dehydrogenase: lpdA (Dfulv_39260), lpdA (Dfulv_39690); 2-oxoglutarate dehydrogenase E2 component (dihydrolipoamide succinyltransferase): Dfulv_34270.
* Glutaryl-CoA => Crotonoyl-CoA. Glutaryl-CoA + Electron-transferring flavoprotein <=> Crotonoyl-CoA + Reduced electron-transferring flavoprotein + CO2 (R02488, EC 1.3.8.6). Catalysed by glutaryl-CoA dehydrogenase: Dfulv_32105, Dfulv_45605.
* Crotonoyl-CoA => (S)-3-Hydroxybutanoyl-CoA. (S)-3-Hydroxybutanoyl-CoA <=> Crotonoyl-CoA + H2O (R03026, EC 4.2.1.17). Catalysed by enoyl-CoA hydratase: Dfulv_07150; 3-hydroxyacyl-CoA dehydrogenase / enoyl-CoA hydratase / 3-hydroxybutyryl-CoA epimerase: Dfulv_25065.
* (S)-3-Hydroxybutanoyl-CoA => Acetoacetyl-CoA. (S)-3-Hydroxybutanoyl-CoA + NAD+ <=> Acetoacetyl-CoA + NADH + H+ (R01975, EC 1.1.1.35). Catalysed by 3-hydroxyacyl-CoA dehydrogenase / enoyl-CoA hydratase / 3-hydroxybutyryl-CoA epimerase: Dfulv_25065.
* Acetoacetyl-CoA => Acetyl-CoA. 2 Acetyl-CoA <=> CoA + Acetoacetyl-CoA (R00238, EC 2.3.1.16, 2.3.1.9). Catalysed by acetyl-CoA C-acetyltransferase: Dfulv_07040, Dfulv_15775, Dfulv_15815, Dfulv_15980, Dfulv_25060, Dfulv_25880, Dfulv_25895, Dfulv_31990, Dfulv_43630, Dfulv_46765.
* 2-Aminomuconate => gamma-Oxalocrotonate. 2-Aminomuconate + H2O <=> gamma-Oxalocrotonate + Ammonia (R03887, EC 3.5.99.5). Catalysed by 2-aminomuconate deaminase: Dfulv_27710.
* 5-Hydroxyindoleacetaldehyde => 5-Hydroxyindoleacetate. 5-Hydroxyindoleacetaldehyde + NAD+ + H2O <=> 5-Hydroxyindoleacetate + H+ + NADH (R04903, EC 1.2.1.3). Catalysed by aldehyde dehydrogenase (NAD+): Dfulv_05140, Dfulv_23300, Dfulv_37525.
